Pathway: Glutathione metabolism - Polistes fuscatus (common paper wasp)
KEGG pathway pfuc00480
Organism: Polistes fuscatus (common paper wasp) (Eukaryotes > Animals > Insects > Hymenoptera)
The steps and any description are KEGG's general ones. This genome's genes are matched to them by orthology.
Class: Metabolism > Metabolism of other amino acids

## Glutathione biosynthesis, glutamate => glutathione (module M00118, complete in this genome)
(1) L-Glutamate => gamma-L-Glutamyl-L-cysteine. ATP + L-Glutamate + L-Cysteine <=> ADP + Orthophosphate + gamma-L-Glutamyl-L-cysteine (R00894, EC 6.3.2.2). Catalysed by glutamate---cysteine ligase catalytic subunit: Gclc (122520717); glutamate---cysteine ligase regulatory subunit: Gclm (122524011).
(2) gamma-L-Glutamyl-L-cysteine => Glutathione. ATP + gamma-L-Glutamyl-L-cysteine + Glycine <=> ADP + Orthophosphate + Glutathione (R00497, EC 6.3.2.3). Catalysed by glutathione synthase: 122521194, 122524000.

## Further reactions
* gamma-L-Glutamyl-L-cysteine => L-Cysteine + 5-Oxoproline. gamma-L-Glutamyl-L-cysteine <=> 5-Oxoproline + L-Cysteine (R02743, EC 4.3.2.9). Catalysed by gamma-glutamylcyclotransferase: 122521446.
* 5-Oxoproline => L-Glutamate. ATP + 5-Oxoproline + 2 H2O <=> ADP + Orthophosphate + L-Glutamate (R00251, EC 3.5.2.9). Catalysed by 5-oxoprolinase (ATP-hydrolysing): 122516133.
* Glutathione => Cys-Gly + L-Glutamate. Glutathione + H2O <=> Cys-Gly + L-Glutamate (R00494, EC 3.4.19.13). Catalysed by gamma-glutamyltranspeptidase / glutathione hydrolase / leukotriene-C4 hydrolase: 122515139, 122524908.
* Cys-Gly => Glycine + L-Cysteine. Cys-Gly + H2O <=> L-Cysteine + Glycine (R00899, EC 3.4.11.1, 3.4.11.2). Catalysed by leucyl aminopeptidase: Dip-B (122520964); aminopeptidase N: 122518086, 122518156, 122522131, 122522132, 122522135, superdeath (122522570).
* Glutathione + L-Amino acid => (5-L-Glutamyl)-L-amino acid + Cys-Gly. Glutathione + L-Amino acid <=> Cys-Gly + (5-L-Glutamyl)-L-amino acid (R01262, EC 2.3.2.2). Catalysed by gamma-glutamyltranspeptidase / glutathione hydrolase / leukotriene-C4 hydrolase: 122515139, 122524908.
* (5-L-Glutamyl)-L-amino acid <=> 5-Oxoproline + L-Amino acid (R03749, EC 4.3.2.9). Catalysed by gamma-glutamylcyclotransferase: 122521446.
* Glutathione => Glutathione disulfide. Lipid hydroperoxide + 2 Glutathione <=> Lipid + Glutathione disulfide + 2 H2O (R03167, EC 1.11.1.12). Catalysed by phospholipid-hydroperoxide glutathione peroxidase: 122519916.
* RX + Glutathione => R-S-Glutathione. RX + Glutathione <=> Halide + R-S-Glutathione (R03522, EC 2.5.1.18). Catalysed by glutathione S-transferase: gfzf (122513329), 122514056, 122517728, 122517982, 122517983, 122518209; prostaglandin-H2 D-isomerase / glutathione transferase: 122513860, GstS4 (122519718).
* R-S-Glutathione => R-S-Cysteinylglycine + L-Glutamate. R-S-Glutathione + H2O <=> R-S-Cysteinylglycine + L-Glutamate (R03916, EC 2.3.2.2). Catalysed by gamma-glutamyltranspeptidase / glutathione hydrolase / leukotriene-C4 hydrolase: 122515139, 122524908.
* R-S-Cysteinylglycine => S-Substituted L-cysteine + Glycine. R-S-Cysteinylglycine + H2O <=> S-Substituted L-cysteine + Glycine (R04951, EC 3.4.11.1, 3.4.11.2). Catalysed by leucyl aminopeptidase: Dip-B; aminopeptidase N: 122518086, 122518156, 122522131, 122522132, 122522135, superdeath.
* Glutathione <=> Cys-Gly + 5-Oxoproline (R11861, EC 4.3.2.7). Catalysed by glutathione-specific gamma-glutamylcyclotransferase: 122521297, 122524344.
* Glutathione => Glutathione disulfide. 2 Glutathione + ROOH <=> Glutathione disulfide + H2O + ROH (R12578, EC 1.11.1.27). Catalysed by peroxiredoxin 6: Prx6a (122519787).
* Spermidine => Spermine. S-Adenosylmethioninamine + Spermidine <=> 5'-Methylthioadenosine + Spermine (R02869, EC 2.5.1.22). Catalysed by spermine synthase: Sms (122518217).
* Tryparedoxin => Tryparedoxin disulfide. 2'-Deoxyribonucleoside diphosphate + Tryparedoxin disulfide + H2O <=> Ribonucleoside diphosphate + Tryparedoxin (R08363, EC 1.17.4.1). Catalysed by ribonucleoside-diphosphate reductase subunit M1: 122514114, RnrL (122523829); ribonucleoside-diphosphate reductase subunit M2: RnrS (122514000).
* Trypanothione => Trypanothione disulfide. 2'-Deoxyribonucleoside diphosphate + Trypanothione disulfide + H2O <=> Ribonucleoside diphosphate + Trypanothione (R08364, EC 1.17.4.1). Catalysed by ribonucleoside-diphosphate reductase subunit M1: 122514114, RnrL; ribonucleoside-diphosphate reductase subunit M2: RnrS.
* NADP+ => NADPH. Isocitrate + NADP+ <=> 2-Oxoglutarate + CO2 + NADPH + H+ (R00267, EC 1.1.1.42). Catalysed by isocitrate dehydrogenase: Idh (122519429).
* NADP+ => NADPH. 6-Phospho-D-gluconate + NADP+ <=> D-Ribulose 5-phosphate + CO2 + NADPH + H+ (R01528, EC 1.1.1.44). Catalysed by 6-phosphogluconate dehydrogenase: Pgd (122525220).
* NADP+ => NADPH. beta-D-Glucose 6-phosphate + NADP+ <=> D-Glucono-1,5-lactone 6-phosphate + NADPH + H+ (R02736, EC 1.1.1.363, 1.1.1.49). Catalysed by glucose-6-phosphate 1-dehydrogenase: Zw (122518407).
* L-Ornithine => Putrescine. L-Ornithine <=> Putrescine + CO2 (R00670, EC 4.1.1.17). Catalysed by ornithine decarboxylase: 122523977, 122523978, 122524013.
* Putrescine => Spermidine. S-Adenosylmethioninamine + Putrescine <=> 5'-Methylthioadenosine + Spermidine (R01920, EC 2.5.1.16). Catalysed by spermidine synthase: SpdS (122518299).
* Cadaverine => Aminopropylcadaverine. S-Adenosylmethioninamine + Cadaverine <=> 5'-Methylthioadenosine + Aminopropylcadaverine (R08359, EC 2.5.1.16). Catalysed by spermidine synthase: SpdS.

## Modules complete in this genome
* Glutathione biosynthesis, glutamate => glutathione (M00118)
